Pathway: Pyrimidine metabolism - Desulfovibrio piger
KEGG pathway dpg00240
Organism: Desulfovibrio piger (Prokaryotes > Bacteria > Thermodesulfobacteriota > Desulfovibrio)
Projected from a reference pathway through KEGG orthologs, so not all of it need apply to this organism.
Class: Metabolism > Nucleotide metabolism

Pyrimidine ribonucleotide biosynthesis, UMP => UDP/UTP,CDP/CTP (module M00052, complete in this genome):
Step 1: UMP <=> UDP. ATP + UMP <=> ADP + UDP (R00158, EC 2.7.4.22). Catalysed by uridylate kinase: DESPIGER_2227.
Step 2: UDP <=> UTP. ATP + UDP <=> ADP + UTP (R00156, EC 2.7.4.6). Catalysed by nucleoside-diphosphate kinase: DESPIGER_0707.
Step 3: UTP => CTP. ATP + UTP + Ammonia <=> ADP + Orthophosphate + CTP (R00571, EC 6.3.4.2). Catalysed by CTP synthase: DESPIGER_0289. Alternatively: ATP + UTP + L-Glutamine + H2O <=> ADP + Orthophosphate + CTP + L-Glutamate (R00573, EC 6.3.4.2). Catalysed by CTP synthase: DESPIGER_0289.
Step 4: CTP <=> CDP. ATP + CDP <=> ADP + CTP (R00570, EC 2.7.4.6). Catalysed by nucleoside-diphosphate kinase: DESPIGER_0707.

De novo pyrimidine biosynthesis, glutamine (+ PRPP) => UMP (module M00051, partly present):
Step 1: L-Glutamine => Carbamoyl phosphate. 2 ATP + L-Glutamine + HCO3- + H2O <=> 2 ADP + Orthophosphate + L-Glutamate + Carbamoyl phosphate (R00575, EC 6.3.5.5). Catalysed by carbamoyl-phosphate synthase large subunit: DESPIGER_0997; carbamoyl-phosphate synthase small subunit: DESPIGER_0996.
Step 2: Carbamoyl phosphate => N-Carbamoyl-L-aspartate. Carbamoyl phosphate + L-Aspartate <=> Orthophosphate + N-Carbamoyl-L-aspartate (R01397, EC 2.1.3.2). Catalysed by aspartate carbamoyltransferase catalytic subunit: DESPIGER_0988.
Step 3: N-Carbamoyl-L-aspartate <=> (S)-Dihydroorotate. (S)-Dihydroorotate + H2O <=> N-Carbamoyl-L-aspartate (R01993, EC 3.5.2.3). Catalysed by dihydroorotase: DESPIGER_0989.
Step 4: (S)-Dihydroorotate <=> Orotate. (S)-Dihydroorotate + NAD+ <=> Orotate + H+ + NADH (R01869, EC 1.3.1.14). Catalysed by dihydroorotate dehydrogenase electron transfer subunit: DESPIGER_2013; dihydroorotate dehydrogenase (NAD+) catalytic subunit: DESPIGER_2012.
Step 5: Orotate + 5-Phospho-alpha-D-ribose 1-diphosphate <=> Orotidine 5'-phosphate. Orotidine 5'-phosphate + Diphosphate <=> Orotate + 5-Phospho-alpha-D-ribose 1-diphosphate (R01870, EC 2.4.2.10). Catalysed by orotate phosphoribosyltransferase: DESPIGER_1978.
Step 6: Orotidine 5'-phosphate => UMP. Orotidine 5'-phosphate <=> UMP + CO2 (R00965, EC 4.1.1.23). Catalysed by orotidine-5'-phosphate decarboxylase: DESPIGER_1057.

Pyrimidine deoxyribonucleotide biosynthesis, UDP => dTTP (module M00938, partly present):
Step 1: UDP => dUDP. dUDP + Thioredoxin disulfide + H2O <=> Thioredoxin + UDP (R02018, EC 1.17.4.1). Catalysed by ribonucleoside-diphosphate reductase alpha chain: DESPIGER_2334.
Step 2: dUDP <=> dUTP. ATP + dUDP <=> ADP + dUTP (R02331, EC 2.7.4.6). Catalysed by nucleoside-diphosphate kinase: DESPIGER_0707.
Step 3: dUTP => dUMP. dUTP + H2O <=> dUMP + Diphosphate (R02100, EC 3.6.1.23). Catalysed by dUTP diphosphatase: DESPIGER_2357.
Step 4: dUMP => dTMP. 5,10-Methylenetetrahydrofolate + dUMP + NADPH + H+ <=> Tetrahydrofolate + dTMP + NADP+ (R06613, EC 2.1.1.148). Catalysed by thymidylate synthase (FAD): DESPIGER_1351.
Step 5: dTMP => dTDP. ATP + dTMP <=> ADP + dTDP (R02094, EC 2.7.4.9). Catalysed by dTMP kinase: DESPIGER_1835.
Step 6: dTDP <=> dTTP. ATP + dTDP <=> ADP + dTTP (R02093, EC 2.7.4.6). Catalysed by nucleoside-diphosphate kinase: DESPIGER_0707.

Deoxyribonucleotide biosynthesis, ADP/GDP/CDP/UDP => dATP/dGTP/dCTP/dUTP (module M00053, partly present):
Step 1: ADP => dADP. dADP + Thioredoxin disulfide + H2O <=> Thioredoxin + ADP (R02017, EC 1.17.4.1). Catalysed by ribonucleoside-diphosphate reductase alpha chain: DESPIGER_2334.
Step 2: dADP => dATP. ATP + dADP <=> ADP + dATP (R01137, EC 2.7.4.6). Catalysed by nucleoside-diphosphate kinase: DESPIGER_0707.
Step 3: New starting compound: GDP => dGDP. dGDP + Thioredoxin disulfide + H2O <=> GDP + Thioredoxin (R02019, EC 1.17.4.1). Catalysed by ribonucleoside-diphosphate reductase alpha chain: DESPIGER_2334.
Step 4: dGDP => dGTP. ATP + dGDP <=> ADP + dGTP (R01857, EC 2.7.4.6). Catalysed by nucleoside-diphosphate kinase: DESPIGER_0707.
Step 5: New starting compound: CDP => dCDP. dCDP + Thioredoxin disulfide + H2O <=> Thioredoxin + CDP (R02024, EC 1.17.4.1). Catalysed by ribonucleoside-diphosphate reductase alpha chain: DESPIGER_2334.
Step 6: dCDP <=> dCTP. ATP + dCDP <=> ADP + dCTP (R02326, EC 2.7.4.6). Catalysed by nucleoside-diphosphate kinase: DESPIGER_0707.
Step 7: New starting compound: UDP => dUDP. Reaction R02018 (DESPIGER_2334), as in step 1 of module M00938.
Step 8: dUDP <=> dUTP. Reaction R02331 (DESPIGER_0707), as in step 2 of module M00938.

Further reactions:
5,6-Dihydrouracil <=> 3-Ureidopropionate. 5,6-Dihydrouracil + H2O <=> 3-Ureidopropionate (R02269, EC 3.5.2.2). Catalysed by dihydropyrimidinase: DESPIGER_2107.
(R)-5,6-Dihydrothymine <=> (R)-3-Ureidoisobutyrate. (R)-5,6-Dihydrothymine + H2O <=> (R)-3-Ureidoisobutyrate (R03055, EC 3.5.2.2). Catalysed by dihydropyrimidinase: DESPIGER_2107.
Uracil => UMP. UMP + Diphosphate <=> Uracil + 5-Phospho-alpha-D-ribose 1-diphosphate (R00966, EC 2.4.2.9). Catalysed by uracil phosphoribosyltransferase: DESPIGER_0848; pyrimidine operon attenuation protein / uracil phosphoribosyltransferase: DESPIGER_0335.
UMP => Uridine. UMP + H2O <=> Uridine + Orthophosphate (R00963, EC 3.1.3.5). Catalysed by 5'/3'-nucleotidase: DESPIGER_1837; 5'-nucleotidase / UDP-sugar diphosphatase: DESPIGER_0421.
dUMP => dUDP. ATP + dUMP <=> ADP + dUDP (R02098, EC 2.7.4.9). Catalysed by dTMP kinase: DESPIGER_1835.
dUMP => Deoxyuridine. dUMP + H2O <=> Deoxyuridine + Orthophosphate (R02102, EC 3.1.3.5). Catalysed by 5'/3'-nucleotidase: DESPIGER_1837; 5'-nucleotidase / UDP-sugar diphosphatase: DESPIGER_0421.
dTMP => Thymidine. dTMP + H2O <=> Thymidine + Orthophosphate (R01569, EC 3.1.3.5). Catalysed by 5'/3'-nucleotidase: DESPIGER_1837; 5'-nucleotidase / UDP-sugar diphosphatase: DESPIGER_0421.
dTTP => dTMP. dTTP + H2O <=> dTMP + Diphosphate (R11323, EC 3.6.1.9, 3.6.1.-). Catalysed by nucleoside triphosphate diphosphatase: DESPIGER_1200; nucleoside triphosphate pyrophosphatase: DESPIGER_1296.
UTP => UMP. UTP + H2O <=> UMP + Diphosphate (R00662, EC 3.6.1.9, 3.6.1.-). Catalysed by nucleoside triphosphate diphosphatase: DESPIGER_1200; nucleoside triphosphate pyrophosphatase: DESPIGER_1296.
UTP => dUTP. UTP + Formate <=> dUTP + CO2 + H2O (R11635, EC 1.1.98.6). Catalysed by ribonucleoside-triphosphate reductase (formate): DESPIGER_1040.
CTP => CMP. CTP + H2O <=> CMP + Diphosphate (R00515, EC 3.6.1.9, 3.6.1.-). Catalysed by nucleoside triphosphate diphosphatase: DESPIGER_1200; nucleoside triphosphate pyrophosphatase: DESPIGER_1296.
CMP => Cytidine. CMP + H2O <=> Cytidine + Orthophosphate (R00511, EC 3.1.3.5). Catalysed by 5'/3'-nucleotidase: DESPIGER_1837; 5'-nucleotidase / UDP-sugar diphosphatase: DESPIGER_0421.
CMP <=> CDP. ATP + CMP <=> ADP + CDP (R00512, EC 2.7.4.25). Catalysed by CMP/dCMP kinase: DESPIGER_1441.
dCMP => dUMP. dCMP + H2O <=> dUMP + Ammonia (R01663, EC 3.5.4.12). Catalysed by dCMP deaminase: DESPIGER_1074.
dCMP => Deoxycytidine. dCMP + H2O <=> Deoxycytidine + Orthophosphate (R01664, EC 3.1.3.5). Catalysed by 5'/3'-nucleotidase: DESPIGER_1837; 5'-nucleotidase / UDP-sugar diphosphatase: DESPIGER_0421.
dCMP <=> dCDP. ATP + dCMP <=> ADP + dCDP (R01665, EC 2.7.4.25). Catalysed by CMP/dCMP kinase: DESPIGER_1441.
2'-Deoxy-5-hydroxymethylcytidine-5'-diphosphate => 2'-Deoxy-5-hydroxymethylcytidine-5'-triphosphate. 2'-Deoxy-5-hydroxymethylcytidine-5'-diphosphate + ATP <=> 2'-Deoxy-5-hydroxymethylcytidine-5'-triphosphate + ADP (R00139, EC 2.7.4.6). Catalysed by nucleoside-diphosphate kinase: DESPIGER_0707.
CTP => dCTP. CTP + Formate <=> dCTP + CO2 + H2O (R11636, EC 1.1.98.6). Catalysed by ribonucleoside-triphosphate reductase (formate): DESPIGER_1040.
3'-UMP => Uridine. 3'-UMP + H2O <=> Uridine + Orthophosphate (R01877, EC 3.1.3.6). Catalysed by 5'/3'-nucleotidase: DESPIGER_1837.
3'-CMP => Cytidine. 3'-CMP + H2O <=> Cytidine + Orthophosphate (R02370, EC 3.1.3.6). Catalysed by 5'/3'-nucleotidase: DESPIGER_1837.

Compounds on the reference map, across all species:
UDP; DNA; RNA; CMP; CTP; L-Glutamine; UTP; Urea; beta-Alanine; UMP; Uracil; CDP; 5-Phospho-alpha-D-ribose 1-diphosphate; Carbamoyl phosphate; Thymine; Thymidine; 3-Oxopropanoate; dCMP; Orotate; Uridine; (S)-Dihydroorotate; dTDP; dTMP; dUMP; Cytosine; Malonate; 5,6-Dihydrouracil; N-Carbamoyl-L-aspartate; dCTP; dTTP; dUTP; Cytidine; Deoxyuridine; 2-Deoxy-D-ribose 1-phosphate; dCDP; Barbiturate; Deoxycytidine; 3',5'-Cyclic CMP; 3-Hydroxypropanoate; Orotidine 5'-phosphate; Pseudouridine 5'-phosphate; (R)-3-Amino-2-methylpropanoate; dUDP; 3'-UMP; Carbamate; Pseudouridine; Methylmalonate; 2',3'-Cyclic CMP; 2',3'-Cyclic UMP; 5-Methylcytosine; 3-Ureidopropionate; 5-Hydroxymethyldeoxycytidylate; 5-Methylbarbiturate; 3'-CMP; P1,P4-Bis(5'-uridyl) tetraphosphate; 2'-Deoxy-5-hydroxymethylcytidine-5'-diphosphate; 2'-Deoxy-5-hydroxymethylcytidine-5'-triphosphate; 3-Oxo-3-ureidopropanoate; (Z)-3-Ureidoacrylate peracid; (Z)-3-Peroxyaminoacrylate; Aminoacrylate; Ureidoacrylate; 3-Oxo-3-ureidoisobutyrate; (R)-5,6-Dihydrothymine; (R)-3-Ureidoisobutyrate; 3',5'-Cyclic UMP

Modules complete in this genome:
Pyrimidine ribonucleotide biosynthesis, UMP => UDP/UTP,CDP/CTP (M00052)

Related pathways:
Pentose phosphate pathway; Arginine biosynthesis; Alanine, aspartate and glutamate metabolism; Valine, leucine and isoleucine degradation; beta-Alanine metabolism
